GMP biosynthesis in Methylobacterium gossipiicola

Class: Purine metabolism. Proteins placed by automatic annotation (unreviewed entries).

Sub-pathway: GMP from XMP (L-Gln route)
Step 1 of 1: GMP synthase (glutamine-hydrolyzing) (EC 6.3.5.2). Genes: guaA (SAMN05192565_1052, A0A1I2SJC1)
  XMP + L-glutamine + ATP + H2O = GMP + L-glutamate + AMP + diphosphate + 2 H(+) [RHEA:11680]
